One subsystem of EMBL GEMs Belliella baltica DSM 15883, a genome-scale metabolic model of Belliella baltica DSM 15883: 44 reactions and 26 genes.
The model file names no subsystems; reactions are grouped by the subsystem or pathway that their identifiers have in BiGG, VMH, KEGG or MetaCyc, so a group may be only a fragment of its pathway.

- H+ [extracellular space] + 2-Phosphoglycolate [extracellular space] ⇌ 2-Phosphoglycolate [cytosol] + H+ [cytosol]. 2 Phosphoglycolate transport inout via proton symport, no gene assigned.
- 3'-AMP [extracellular space] + H+ [extracellular space] ⇌ H+ [cytosol] + 3'-AMP [cytosol]. 3  AMP transport inout via proton symport, no gene assigned.
- L Arabinitol [extracellular space] ⇌ L Arabinitol [cytosol]. L arabinitol transport via passive diffusion, no gene assigned.
- Phosphoenolpyruvate [cytosol] + N-Acetyl-D-glucosamine [extracellular space] → N-Acetyl-D-glucosamine 6-phosphate [cytosol] + Pyruvate [cytosol]. N-Acetyl-D-glucosamine transport via PEP:Pyr PTS, no gene assigned.
- L-Arabinose [extracellular space] + H+ [extracellular space] ⇌ L-Arabinose [cytosol] + H+ [cytosol]. L-arabinose transport via proton symport, encoded by WP_014774015.1.
- L-Aspartate [extracellular space] + H+ [extracellular space] ⇌ L-Aspartate [cytosol] + H+ [cytosol]. L aspartate reversible transport via proton symport, encoded by WP_014771829.1.
- ATP [cytosol] + Calcium [cytosol] + H2O [cytosol] → ADP [cytosol] + H+ [cytosol] + Phosphate [cytosol] + Calcium [extracellular space]. Calcium efflux  via ABC system (EC 3.6.3, 3.6.3.8), encoded by WP_014773994.1.
- ATP [cytosol] + Cadmium [cytosol] + H2O [cytosol] → ADP [cytosol] + H+ [cytosol] + Phosphate [cytosol] + Cadmium [extracellular space]. Cadmium transport out via ABC system (EC 3.6.3.46), encoded by WP_014771889.1.
- Cadmium [cytosol] + H+ [extracellular space] + Potassium [extracellular space] → H+ [cytosol] + Potassium [cytosol] + Cadmium [extracellular space]. Cadminum transport out via antiport, encoded by WP_014773315.1.
- Citrate [extracellular space] + H+ [extracellular space] + Nickel [extracellular space] → Citrate [cytosol] + H+ [cytosol] + Nickel [cytosol]. Citrate transport in via Ni complex, no gene assigned.
- Co2+ [cytosol] ⇌ Co2+ [extracellular space]. Cobalt (Co+2) transport via diffusion (extracellular to cytoplasm), encoded by WP_014773870.1.
- ATP [cytosol] + Cu2+ [cytosol] + H2O [cytosol] → ADP [cytosol] + H+ [cytosol] + Phosphate [cytosol] + Cu2+ [extracellular space]. Copper export via ATPase (EC 3.6.3.4), encoded by WP_014771897.1 or WP_014771953.1 or WP_014773321.1.
- Cytidine [extracellular space] + H+ [extracellular space] → Cytidine [cytosol] + H+ [cytosol]. Cytidine transport in via proton symport, encoded by WP_014772968.1.
- D-Alanine [extracellular space] + H+ [extracellular space] ⇌ D-Alanine [cytosol] + H+ [cytosol]. D-alanine transport via proton symport, encoded by WP_014773124.1.
- H+ [extracellular space] + D-Serine [extracellular space] ⇌ H+ [cytosol] + D-Serine [cytosol]. D-serine transport via proton symport, encoded by WP_014773124.1.
- ATP [cytosol] + H2O [cytosol] + Fe2+ [extracellular space] → ADP [cytosol] + Fe2+ [cytosol] + H+ [cytosol] + Phosphate [cytosol]. Iron (II) transport via ABC system, encoded by WP_014772149.1 or WP_014772917.1.
- ATP [cytosol] + H2O [cytosol] + 2 Citrate [extracellular space] + Fe3+ [extracellular space] → ADP [cytosol] + 2 Citrate [cytosol] + Fe3+ [cytosol] + H+ [cytosol] + Phosphate [cytosol]. Iron  III  dicitrate transport via ABC system, encoded by WP_014773422.1 or WP_014773948.1.
- H+ [extracellular space] + Folate [extracellular space] ⇌ H+ [cytosol] + Folate [cytosol]. Folate transport via proton simport, no gene assigned.
- D-Galactose [extracellular space] + H+ [extracellular space] → D-Galactose [cytosol] + H+ [cytosol]. D galactose transport in via proton symport, encoded by WP_014774015.1.
- Phosphoenolpyruvate [cytosol] + Galactitol [extracellular space] → Galactitol 1-phosphate [cytosol] + Pyruvate [cytosol]. Galactitol transport via PEP:Pyr PTS, no gene assigned.
- L-Glutamate [extracellular space] + H+ [extracellular space] ⇌ L-Glutamate [cytosol] + H+ [cytosol]. L glutamate transport via proton symport  reversible, encoded by WP_014771829.1.
- Glycerol [extracellular space] → Glycerol [cytosol]. Glycerol transport via uniport (facilitated diffusion), encoded by WP_014772270.1.
- H+ [periplasm] + Hexadecanoate (n-C16:0) [periplasm] → H+ [cytosol] + Hexadecanoate (n-C16:0) [cytosol]. Hexadecanoate transport via proton symport, encoded by WP_014772191.1.
- ATP [cytosol] + H2O [cytosol] + Hexanesulfonate [extracellular space] → ADP [cytosol] + H+ [cytosol] + Phosphate [cytosol] + Hexanesulfonate [cytosol]. Hexanesulfonate transport via ABC system, no gene assigned.
- Indole 3 acetaldehyde [cytosol] ⇌ Indole 3 acetaldehyde [extracellular space]. Indoleacetaldehyde transport  extracellular, no gene assigned.
- H+ [extracellular space] + Myo-Inositol [extracellular space] ⇌ H+ [cytosol] + Myo-Inositol [cytosol]. Inositol transport in via proton symport, encoded by WP_041779302.1.
- Potassium [extracellular space] → Potassium [cytosol]. Potassium transport via uniport (facilitated diffusion), encoded by WP_014771433.1.
- L-Lactate [cytosol] + Sodium [cytosol] + 2 H+ [extracellular space] + L-Malate [extracellular space] → 2 H+ [cytosol] + L-Malate [cytosol] + L-Lactate [extracellular space] + Sodium [extracellular space]. Malate HNa lactate antiporter, encoded by WP_014770820.1.
- ATP [cytosol] + H2O [cytosol] + Maltoheptaose [extracellular space] → ADP [cytosol] + H+ [cytosol] + Maltoheptaose [cytosol] + Phosphate [cytosol]. MALTHPabc, no gene assigned.
- Magnesium [extracellular space] → Magnesium [cytosol]. Magnesium transport in/out via permease (no H+), encoded by WP_014772954.1 or WP_014773870.1.
- H+ [extracellular space] + Mn2+ [extracellular space] → H+ [cytosol] + Mn2+ [cytosol]. Manganese transport in via proton symport, encoded by WP_014773435.1.
- H+ [periplasm] + Ammonium [periplasm] → H+ [cytosol] + Ammonium [cytosol]. Ammonia ireversible transport (periplasm), encoded by WP_014771794.1.
- H+ [extracellular space] + Nitrite [extracellular space] ⇌ H+ [cytosol] + Nitrite [cytosol]. Nitrite transport in via proton symport, reversible, no gene assigned.
- H+ [periplasm] + Octadecanoate (n-C18:0) [periplasm] → H+ [cytosol] + Octadecanoate (n-C18:0) [cytosol]. Octadecanoate transport via proton symport, no gene assigned.
- 3 Sodium [extracellular space] + Phosphate [extracellular space] → 3 Sodium [cytosol] + Phosphate [cytosol]. Phosphate transport in/out via three Na+ symporter, encoded by WP_014773967.1.
- H+ [extracellular space] + Raffinose [extracellular space] → H+ [cytosol] + Raffinose [cytosol]. Raffinose transport in via proton symport, no gene assigned.
- H+ [extracellular space] + Sulfate [extracellular space] → H+ [cytosol] + Sulfate [cytosol]. Sulfate transport in via proton symport, encoded by WP_014772118.1 or WP_014773962.1.
- ATP [cytosol] + H2O [cytosol] + Spermidine [extracellular space] → ADP [cytosol] + H+ [cytosol] + Phosphate [cytosol] + Spermidine [cytosol]. Spermidine transport via ABC system (EC 3.6.3.31), no gene assigned.
- Sulfur [extracellular space] ⇌ Sulfur [cytosol]. Sulfur diffusion, spontaneous (no gene).
- H+ [extracellular space] + Thymidine [extracellular space] → H+ [cytosol] + Thymidine [cytosol]. Thymidine transport in via proton symport, encoded by WP_014772968.1.
- H+ [extracellular space] + Urate [extracellular space] ⇌ H+ [cytosol] + Urate [cytosol]. Urate permease, no gene assigned.
- ATP [cytosol] + H2O [cytosol] + Xylan (4 backbone units, 1 glcur side chain) [extracellular space] → ADP [cytosol] + H+ [cytosol] + Phosphate [cytosol] + Xylan (4 backbone units, 1 glcur side chain) [cytosol]. Oligo-xylan ABC transport, no gene assigned.
- H+ [extracellular space] + D-Xylose [extracellular space] → H+ [cytosol] + D-Xylose [cytosol]. D-xylose transport in via proton symport, encoded by WP_014774015.1.
- Zinc [cytosol] + H+ [extracellular space] + Potassium [extracellular space] → H+ [cytosol] + Potassium [cytosol] + Zinc [extracellular space]. Zinc transport out via antiport, encoded by WP_014773315.1.

Subsystem: Transport